MapMan bin: Cell wall organisation > Casparian strip formation > regulatory protein (ESB1)
Species: Lonicera japonica
Database: MapMan bin assignment (PLAZA 5.0)
Identifier: 21.10.2
Parent bin: Cell wall organisation > Casparian strip formation

Genes assigned to this bin (2):
- Lj1P161T39
- Lj7P133T14
